# Arginine and proline metabolism - Struthio camelus australis (South African ostrich)
KEGG pathway scam00330
Organism: Struthio camelus australis (South African ostrich) (Eukaryotes > Animals > Birds > Palaeognathae)
Genes are placed on KEGG's reference pathway by orthology. The organism may not use every step.
Class: Metabolism > Amino acid metabolism

[Proline metabolism (module M00972, complete in this genome)]
1. L-Ornithine <=> L-Glutamate 5-semialdehyde. L-Ornithine + 2-Oxoglutarate <=> L-Glutamate 5-semialdehyde + L-Glutamate (R00667, EC 2.6.1.13). Catalysed by ornithine--oxo-acid transaminase: OAT (104141336).
2. L-Glutamate 5-semialdehyde <=> (S)-1-Pyrroline-5-carboxylate. L-Glutamate 5-semialdehyde <=> (S)-1-Pyrroline-5-carboxylate + H2O (R03314). Non-enzymatic.
3. (S)-1-Pyrroline-5-carboxylate <=> L-Proline. L-Proline + NAD+ <=> (S)-1-Pyrroline-5-carboxylate + NADH + H+ (R01248, EC 1.5.1.2). Catalysed by pyrroline-5-carboxylate reductase: PYCR1 (104140214). Alternatively: L-Proline + NADP+ <=> (S)-1-Pyrroline-5-carboxylate + NADPH + H+ (R01251, EC 1.5.1.2). Catalysed by pyrroline-5-carboxylate reductase: PYCR1.
4. L-Proline => (S)-1-Pyrroline-5-carboxylate. L-Proline + Quinone <=> (S)-1-Pyrroline-5-carboxylate + Hydroquinone (R01253, EC 1.5.5.2). Catalysed by proline dehydrogenase: 104142162.

[Proline biosynthesis, glutamate => proline (module M00015, complete in this genome)]
1. L-Glutamate => L-Glutamyl 5-phosphate. ATP + L-Glutamate <=> ADP + L-Glutamyl 5-phosphate (R00239, EC 2.7.2.11). Catalysed by delta-1-pyrroline-5-carboxylate synthetase: ALDH18A1 (104141315).
2. L-Glutamyl 5-phosphate => L-Glutamate 5-semialdehyde. L-Glutamate 5-semialdehyde + Orthophosphate + NADP+ <=> L-Glutamyl 5-phosphate + NADPH + H+ (R03313, EC 1.2.1.41). Catalysed by delta-1-pyrroline-5-carboxylate synthetase: ALDH18A1.
3. L-Glutamate 5-semialdehyde <=> (S)-1-Pyrroline-5-carboxylate. L-Glutamate 5-semialdehyde <=> (S)-1-Pyrroline-5-carboxylate + H2O (R03314). Non-enzymatic.
4. (S)-1-Pyrroline-5-carboxylate <=> L-Proline. Reaction R01251 (PYCR1), as in step 3 of module M00972.

[Polyamine biosynthesis, arginine => ornithine => putrescine (module M00134, complete in this genome)]
1. L-Arginine => L-Ornithine. L-Arginine + H2O <=> L-Ornithine + Urea (R00551, EC 3.5.3.1). Catalysed by arginase: ARG2 (104140242).
2. L-Ornithine => Putrescine. L-Ornithine <=> Putrescine + CO2 (R00670, EC 4.1.1.17). Catalysed by ornithine decarboxylase: ODC1 (104139654).

[GABA biosynthesis, eukaryotes, putrescine => GABA (module M00135, complete in this genome)]
1. Putrescine => N-Acetylputrescine. Reaction R01156. No gene is listed for this step.
2. N-Acetylputrescine => N4-Acetylaminobutanal. N-Acetylputrescine + H2O + Oxygen <=> N4-Acetylaminobutanal + Ammonia + Hydrogen peroxide (R04025, EC 1.4.3.4). Catalysed by monoamine oxidase: MAOB (104147135), 104147136.
3. N4-Acetylaminobutanal => 4-Acetamidobutanoate. N4-Acetylaminobutanal + NAD+ + H2O <=> 4-Acetamidobutanoate + NADH + H+ (R05050, EC 1.2.1.3). Catalysed by aldehyde dehydrogenase (NAD+): ALDH2 (104145658), 104142835; aldehyde dehydrogenase family 9 member A1: ALDH9A1 (104142675); aldehyde dehydrogenase family 7 member A1: ALDH7A1 (104150298).
4. 4-Acetamidobutanoate => 4-Aminobutanoate. Reaction R01987. No gene is listed for this step.

[Polyamine biosynthesis, arginine => agmatine => putrescine => spermidine (module M00133, partly present)]
1. L-Arginine => Agmatine. L-Arginine <=> Agmatine + CO2 (R00566, EC 4.1.1.19). Catalysed by arginine decarboxylase: AZIN2 (104146497).
2. Agmatine => Putrescine. Reaction R01157. No gene is listed for this step.
3. New starting compound: S-Adenosyl-L-methionine => S-Adenosylmethioninamine. S-Adenosyl-L-methionine + H+ <=> S-Adenosylmethioninamine + CO2 (R00178, EC 4.1.1.50). Catalysed by S-adenosylmethionine decarboxylase: AMD1 (104145444).
4. S-Adenosylmethioninamine + Putrescine => Spermidine. S-Adenosylmethioninamine + Putrescine <=> 5'-Methylthioadenosine + Spermidine (R01920, EC 2.5.1.16). Catalysed by spermidine synthase: SRM (104141981).

[Creatine pathway (module M00047, partly present)]
1. L-Arginine <=> Guanidinoacetate. L-Arginine + Glycine <=> L-Ornithine + Guanidinoacetate (R00565, EC 2.1.4.1). Catalysed by glycine amidinotransferase: GATM (104148404).
2. Guanidinoacetate => Creatine. Reaction R01883. No gene is listed for this step.
3. Creatine => Phosphocreatine. ATP + Creatine <=> ADP + Phosphocreatine (R01881, EC 2.7.3.2). Catalysed by creatine kinase: CKMT2 (104152903), CKB (104144472); creatine kinase M-type: CKM (104139707).
4. Phosphocreatine => Creatinine. Phosphocreatine <=> Creatinine + Orthophosphate (R07420). Non-enzymatic.

[Further reactions]
* L-Glutamate 5-semialdehyde => L-Glutamate. L-Glutamate 5-semialdehyde + NADP+ + H2O <=> L-Glutamate + NADPH + H+ (R13148, EC 1.2.1.88). Catalysed by 1-pyrroline-5-carboxylate dehydrogenase: ALDH4A1 (104149148).
* L-Arginine => N(omega)-Hydroxyarginine. L-Arginine + Oxygen + NADPH + H+ <=> N(omega)-Hydroxyarginine + NADP+ + H2O (R00558, EC 1.14.13.39). Catalysed by nitric-oxide synthase, brain: NOS1 (104144123); nitric-oxide synthase, inducible: NOS2 (104154153).
* N(omega)-Hydroxyarginine => Nitric oxide. NADPH + 2 N(omega)-Hydroxyarginine + 2 Oxygen + H+ <=> NADP+ + 2 Nitric oxide + 2 L-Citrulline + 2 H2O (R00111, EC 1.14.13.39). Catalysed by nitric-oxide synthase, brain: NOS1; nitric-oxide synthase, inducible: NOS2.
* 4-Guanidinobutanoate <=> 4-Aminobutanoate. 4-Guanidinobutanoate + H2O <=> 4-Aminobutanoate + Urea (R01990, EC 3.5.3.7). Catalysed by taurocyamine/4-guanidinobutanoate/3-guanidinopropanoate hydrolase: AGMAT (104153651).
* 4-Aminobutanoate => 4-Guanidinobutanoate. L-Arginine + 4-Aminobutanoate <=> L-Ornithine + 4-Guanidinobutanoate (R01989, EC 2.1.4.1). Catalysed by glycine amidinotransferase: GATM.
* 4-Aminobutanoate => Homocarnosine. Homocarnosine + H2O <=> 4-Aminobutanoate + L-Histidine (R01992, EC 3.4.13.18, 3.4.13.20). Catalysed by beta-Ala-His dipeptidase: CNDP1 (104141048); cytosolic nonspecific dipeptidase: CNDP2 (104141049).
* 4-Aminobutyraldehyde => 4-Aminobutanoate. 4-Aminobutyraldehyde + NADP+ + H2O <=> 4-Aminobutanoate + NADPH + H+ (R01986, EC 1.2.1.3). Catalysed by aldehyde dehydrogenase (NAD+): ALDH2, 104142835; aldehyde dehydrogenase family 9 member A1: ALDH9A1; aldehyde dehydrogenase family 7 member A1: ALDH7A1.
* 4-Aminobutyraldehyde => 4-Aminobutanoate. 4-Aminobutyraldehyde + NAD+ + H2O <=> 4-Aminobutanoate + NADH + H+ (R02549, EC 1.2.1.3). Catalysed by aldehyde dehydrogenase (NAD+): ALDH2, 104142835; aldehyde dehydrogenase family 9 member A1: ALDH9A1; aldehyde dehydrogenase family 7 member A1: ALDH7A1.
* Putrescine => N-Acetylputrescine. Acetyl-CoA + Putrescine <=> CoA + N-Acetylputrescine (R01154, EC 2.3.1.57). Catalysed by diamine N-acetyltransferase: SAT1 (104137989).
* S-Adenosylmethioninamine + Spermidine => Spermine. S-Adenosylmethioninamine + Spermidine <=> 5'-Methylthioadenosine + Spermine (R02869, EC 2.5.1.22). Catalysed by spermine synthase: SMS (104137984).
* Spermine => Spermidine. Spermine + Oxygen + H2O <=> Spermidine + 3-Aminopropanal + Hydrogen peroxide (R09076, EC 1.5.3.16). Catalysed by spermine oxidase: SMOX (104148589).
* L-Glutamate 5-semialdehyde => L-Glutamate. L-Glutamate 5-semialdehyde + NAD+ + H2O <=> L-Glutamate + NADH + H+ (R00245, EC 1.2.1.88). Catalysed by 1-pyrroline-5-carboxylate dehydrogenase: ALDH4A1.
* (S)-1-Pyrroline-5-carboxylate => L-Glutamate. (S)-1-Pyrroline-5-carboxylate + NAD+ + 2 H2O <=> L-Glutamate + NADH + H+ (R00707, EC 1.2.1.88). Catalysed by 1-pyrroline-5-carboxylate dehydrogenase: ALDH4A1.
* L-Proline => Hydroxyproline. L-Proline + 2-Oxoglutarate + Oxygen <=> Hydroxyproline + Succinate + CO2 (R01252, EC 1.14.11.2). Catalysed by prolyl 4-hydroxylase: P4HA2 (104146851), P4HA1 (104144403).
* L-1-Pyrroline-3-hydroxy-5-carboxylate => Hydroxyproline. Hydroxyproline + NAD+ <=> L-1-Pyrroline-3-hydroxy-5-carboxylate + NADH + H+ (R03291, EC 1.5.1.2). Catalysed by pyrroline-5-carboxylate reductase: PYCR1.
* L-1-Pyrroline-3-hydroxy-5-carboxylate => Hydroxyproline. Hydroxyproline + NADP+ <=> L-1-Pyrroline-3-hydroxy-5-carboxylate + NADPH + H+ (R03293, EC 1.5.1.2). Catalysed by pyrroline-5-carboxylate reductase: PYCR1.
* L-4-Hydroxyglutamate semialdehyde => L-erythro-4-Hydroxyglutamate. L-erythro-4-Hydroxyglutamate + NADH + H+ <=> L-4-Hydroxyglutamate semialdehyde + NAD+ + H2O (R05051, EC 1.2.1.88). Catalysed by 1-pyrroline-5-carboxylate dehydrogenase: ALDH4A1.
* L-erythro-4-Hydroxyglutamate => (4R)-4-Hydroxy-2-oxoglutarate. L-erythro-4-Hydroxyglutamate + 2-Oxoglutarate <=> (4R)-4-Hydroxy-2-oxoglutarate + L-Glutamate (R05052, EC 2.6.1.1). Catalysed by aspartate aminotransferase, cytoplasmic: GOT1 (104145955); aspartate aminotransferase, mitochondrial: GOT2 (104147188).
* L-1-Pyrroline-3-hydroxy-5-carboxylate => L-erythro-4-Hydroxyglutamate. L-1-Pyrroline-3-hydroxy-5-carboxylate + NAD+ + 2 H2O <=> L-erythro-4-Hydroxyglutamate + NADH + H+ (R04444, EC 1.2.1.88). Catalysed by 1-pyrroline-5-carboxylate dehydrogenase: ALDH4A1.
* L-1-Pyrroline-3-hydroxy-5-carboxylate => L-erythro-4-Hydroxyglutamate. L-1-Pyrroline-3-hydroxy-5-carboxylate + NADP+ + 2 H2O <=> L-erythro-4-Hydroxyglutamate + NADPH + H+ (R04445, EC 1.2.1.88). Catalysed by 1-pyrroline-5-carboxylate dehydrogenase: ALDH4A1.
* D-Proline => 1-Pyrroline-2-carboxylate. D-Proline + Oxygen <=> 1-Pyrroline-2-carboxylate + Hydrogen peroxide (R02894, EC 1.4.3.3). Catalysed by D-amino-acid oxidase: DAO (104149397).
* Peptide => L-Proline. Peptide + H2O <=> L-Proline + Peptide (R00135, EC 3.4.11.5). Catalysed by cytosol aminopeptidase: LAP3 (104143109).
* trans-3-Hydroxy-L-proline => 1-Pyrroline-2-carboxylate. trans-3-Hydroxy-L-proline <=> 1-Pyrroline-2-carboxylate + H2O (R04374, EC 4.2.1.77). Catalysed by trans-L-3-hydroxyproline dehydratase: L3HYPDH (104141431).

[Modules complete in this genome]
* Polyamine biosynthesis, arginine => ornithine => putrescine (M00134)
* GABA biosynthesis, eukaryotes, putrescine => GABA (M00135)
* Proline biosynthesis, glutamate => proline (M00015)
* Proline degradation, proline => glutamate (M00970)
* Proline metabolism (M00972)
